Acarbose and validamycin biosynthesis - Limibacterium fermenti
KEGG pathway lfg00525
Organism: Limibacterium fermenti (Prokaryotes > Bacteria > Bacteroidota > Limibacterium)
Genes are placed on KEGG's reference pathway by orthology. The organism may not use every step.
Only part of this genome's gene assignments is listed here.
Class: Metabolism > Biosynthesis of other secondary metabolites

Reactions
D-Glucose 1-phosphate => dTDP-glucose. dTTP + D-Glucose 1-phosphate <=> Diphosphate + dTDP-glucose (R02328, EC 2.7.7.24). Catalysed by glucose-1-phosphate thymidylyltransferase: rfbA (ABNK31_01795), rfbA (ABNK31_03180).
dTDP-glucose => dTDP-4-oxo-6-deoxy-D-glucose. dTDP-glucose <=> dTDP-4-oxo-6-deoxy-D-glucose + H2O (R06513, EC 4.2.1.46). Catalysed by dTDP-glucose 4,6-dehydratase: rfbB (ABNK31_01810), rfbB (ABNK31_03170).
